seleno-amino acid detoxification and volatilization I

Organism: Zea mays NC358
Source: MaizeGDB_E2P2_NC358 E2P2 pathway table (computationally predicted pathway/genome database)

Identifier: PWY-6931
Synonyms: Se volatilization I; Se-compound volatilization I; Se-amino acid detoxification and volatilization I; dimethyl selenide biosynthesis |
Pathway class: Seleno-Amino Acid Detoxification
Linked pathways: dimethyl selenide -> released as a volatile; L-selenomethionine -> seleno-amino acid biosynthesis (plants); hydrogen selenide -> selenate reduction
Evidence in the reference record: experimental
References: PMID 15258164, 15245920, 1260159, 12376649, 15941393

Summary (from the reference record of this pathway):
General Background Selenium is an essential micronutrient for animals and humans but has not yet been proven to be an essential micronutrient for land plants [PMID 11683552, 16307305]. There is evidence, however, of Chlamydomonas proteins that contains a selenocysteine residue suggesting that algal species might also require Se0 [PMID 17105189, 12110581]. The health requirement of Se0 for humans and animals can be met by crops and forage plants that contain selenocompounds. Helianthus annuus among the oilseed crops was shown to be a good source for this micronutrient [PMID 15012198]. In addition, there is evidence that certain seleno-compounds, including selenomethionine and selenomethylselenocysteine, have anti-carcinogenic properties [PMID 14748935]. Despite its importance as a micronutrient, higher concentrations of Se0 are toxic to humans, other animals, and plants largely because transporters and enzymes involved in sulfur and sulfo-compound metabolism can often erroneously substitute Se0 for sulfur and can misincorporate seleno-amino acids into proteins [PMID 21913064, 12753978, 16661781]. In general, plants take up both selenate and selenite from soil. A series of reduction steps converts selenate to selenide / hydrogen selenide and this is assimilated into the seleno-amino acids selenocysteine and selenomethionine [PMID 19309459]. In Se accumulator plants, these seleno-amino acids may be modified to create storage compounds that are presumably sequestered in the vacuoles. Seasonal weeds like Silene gallica and Avena sterilis ludoviciana along with perennial weeds like Cirsium arvense employ this strategy and accumulate high amounts of Se0 in organic seleno-compounds [PMID 19800657]. Se accumulation can help to protect plants against attacks by prairie dogs, insects, and fungi (see refs in [PMID 21628258]). Other plants, like Arabidopsis thaliana col generate seleno-compounds as well, but rather than storing them, they transform them into less toxic volatile compounds such as dimethyl selenide (DMSe) that can then be released from the plants [PMID 10759525]. This process is also called phytovolatilization [PMID 19656903]. While these strategies directly benefit the plants that employ them, they can also be put to use for the phytoremediation of seleniferous soils that contain dangerously high amounts of Se0. Numerous insights into endogenous seleno-compound metabolism in plants have been gained through efforts to engineer plants that show improved selenium phytoremediation abilities [PMID 15005814, 19800657, 19893365, 17445958, 10759525]. About This Pathway To reduce the risk of misincorporating selenomethionine into proteins, this compound can be methylated to form the non-coding seleno-amino acid Se-methyl-Se-methionine. Some Se hyperaccumulating plants may sequester this compound. Both Se-non-accumulators and accumulators may also further metabolize Se-methyl-Se-methionine to produce the volatile dimethyl selenide. This could occur in at least two manners. In the hyperaccumulator Spartina species, this may occur in a four-step process that involves the formation of the intermediate compound 3-dimethylselenopropionaldehyde. However, this intermediate is not likely produced in Arabidopsis and many other plants. Therefore, this one-step variant has been proposed. Formation of dimethyl selenide may be catalyzed by a putative methylmethionine / Se-methyl-Se-methionine hydrolase in Arabidopsis thaliana and other plants, but no such enzyme has been identified or characterized yet, particularly with respect to seleno-compound metabolism [PMID 12376649]. It is also possible that this reaction may happen spontaneously through chemical decomposition, but this would be expected to occur very slowly at physiological pH. Roots may be the primary site of dimethyl selenide production (see citations in [PMID 9701603]).

Reaction steps:
1. S-adenosyl-L-methionine + L-selenomethionine => S-adenosyl-L-homocysteine + Se-methyl-Se-L-methionine (EC 2.1.1.12; RXN-11062)
   enzyme: methionine S-methyltransferase, encoded by Zm00037ab360370
2. Se-methyl-Se-L-methionine + H2O => dimethyl selenide + 2-oxobutanoate + ammonium + H+ (EC 4.4.1.11; RXN-11064)
   no enzyme is linked to this step in the database

Genes (1): Zm00037ab360370
